MapMan bin: Cellular respiration > oxidative phosphorylation > NADH dehydrogenase complex > non-core modules > component NduFS4
Species: Utricularia gibba
Database: MapMan bin assignment (PLAZA 5.0)
Identifier: 2.4.1.4.3
Parent bin: Cellular respiration > oxidative phosphorylation > NADH dehydrogenase complex > non-core modules

Genes assigned to this bin (1):
- unitig_748.g8592
